Organism: Helianthus annuus
Source: MapMan bin assignment (PLAZA 5.0)

Genes assigned to this bin (2):
- HanXRQChr14g0426981
- HanXRQChr14g0454131

MapMan bin: Amino acid metabolism > biosynthesis > pyruvate family > pyruvate-derived amino acids > leucine > 2-isopropylmalate synthase
Identifier: 4.1.3.2.5.1
Parent bin: Amino acid metabolism > biosynthesis > pyruvate family > pyruvate-derived amino acids > leucine
